Organism: Photobacterium aphoticum. Proteins placed by automatic annotation (unreviewed entries).

Sub-pathway: CTP from cytidine
Step 1 of 3: uridine/cytidine kinase (EC 2.7.1.48). Genes: udk (ABT58_00080, A0A090RBC7)
  uridine + ATP = UMP + ADP + H(+) [RHEA:16825]
  cytidine + ATP = CMP + ADP + H(+) [RHEA:24674]

Pathway: CTP biosynthesis via salvage pathway (pyrimidine metabolism) in Photobacterium aphoticum.
